PHAs Metabolism in Donghicola eburneus DSM 29127
Subsystem of EMBL GEMs Donghicola eburneus DSM 29127, a genome-scale metabolic model of Donghicola eburneus DSM 29127. It holds 24 reactions and 3 genes.
The model file names no subsystems; reactions are grouped by the subsystem or pathway that their identifiers have in BiGG, VMH, KEGG or MetaCyc, so a group may be only a fragment of its pathway.

1. 3 Hydroxyacyl ACPCoA Transacylase
   (R)-3-Hydroxydecanoyl-[acyl-carrier protein] + Coenzyme A <=> Acyl carrier protein + (R)-Hydroxydecanoyl-CoA  (cytosol)

2. 3 Hydroxyacyl ACPCoA Transacylase
   (R)-3-Hydroxydodecanoyl-[acyl-carrier protein] + Coenzyme A <=> Acyl carrier protein + (R)-3-Hydroxydodecanoyl-CoA  (cytosol)

3. 3 Hydroxyacyl ACPCoA Transacylase
   (R)-3-Hydroxytetradecanoyl-[acyl-carrier protein] + Coenzyme A <=> Acyl carrier protein + (R)-3-hydroxytetradecanoyl-coa  (cytosol)

4. 3 Hydroxyacyl ACPCoA Transacylase
   (R)-3-Hydroxyhexanoyl-[acyl-carrier protein] + Coenzyme A <=> Acyl carrier protein + (R)-Hydroxyhexanoyl-CoA  (cytosol)

5. 3 Hydroxyacyl ACPCoA Transacylase
   (R)-3-Hydroxyoctanoyl-[acyl-carrier protein] + Coenzyme A <=> Acyl carrier protein + (R)-Hydroxyoctanoyl-CoA  (cytosol)

6. PHAPC80
   (R)-Hydroxyoctanoyl-CoA + Medium-chain length Polyhydroxyalkanoate growing. => Coenzyme A + C8:0-Medium-chain length Polyhydroxyalkanoate.  (cytosol)
   Genes: WP_092463668.1 or WP_092463892.1

7. DPHAPC80
   Coenzyme A + C8:0-Medium-chain length Polyhydroxyalkanoate. => (R)-Hydroxyoctanoyl-CoA + Medium-chain length Polyhydroxyalkanoate growing.  (cytosol)

8. 3R  3 Hydroxyacyl CoANADP oxidoreductase, EC 1.1.1.36
   3-Oxooctanoyl-CoA + H+ + Nicotinamide adenine dinucleotide phosphate - reduced <=> Nicotinamide adenine dinucleotide phosphate + (R)-Hydroxyoctanoyl-CoA  (cytosol)
   Genes: WP_072706589.1

9. PHAPC100
   (R)-Hydroxydecanoyl-CoA + Medium-chain length Polyhydroxyalkanoate growing. => Coenzyme A + C10:0-Medium-chain length Polyhydroxyalkanoate.  (cytosol)
   Genes: WP_092463668.1 or WP_092463892.1

10. DPHAPC100
   Coenzyme A + C10:0-Medium-chain length Polyhydroxyalkanoate. => (R)-Hydroxydecanoyl-CoA + Medium-chain length Polyhydroxyalkanoate growing.  (cytosol)

11. 3R  3 Hydroxyacyl CoANADP oxidoreductase, EC 1.1.1.36
   3-Oxodecanoyl-CoA + H+ + Nicotinamide adenine dinucleotide phosphate - reduced <=> Nicotinamide adenine dinucleotide phosphate + (R)-Hydroxydecanoyl-CoA  (cytosol)
   Genes: WP_072706589.1

12. PHAPC120
   (R)-3-Hydroxydodecanoyl-CoA + Medium-chain length Polyhydroxyalkanoate growing. => Coenzyme A + C12:0-Medium-chain length Polyhydroxyalkanoate.  (cytosol)
   Genes: WP_092463668.1 or WP_092463892.1

13. DPHAPC120
   Coenzyme A + C12:0-Medium-chain length Polyhydroxyalkanoate. => (R)-3-Hydroxydodecanoyl-CoA + Medium-chain length Polyhydroxyalkanoate growing.  (cytosol)

14. R  Hydroxyacyl CoANADP oxidoreductase
   3-Oxododecanoyl-CoA + H+ + Nicotinamide adenine dinucleotide phosphate - reduced <=> Nicotinamide adenine dinucleotide phosphate + (R)-3-Hydroxydodecanoyl-CoA  (cytosol)
   Genes: WP_072706589.1

15. PHAPC121
   (R)-Hydroxydodecanoyl-5-en-CoA + Medium-chain length Polyhydroxyalkanoate growing. => Coenzyme A + C12:1-Medium-chain length Polyhydroxyalkanoate.  (cytosol)
   Genes: WP_092463668.1 or WP_092463892.1

16. DPHAPC121
   Coenzyme A + C12:1-Medium-chain length Polyhydroxyalkanoate. => (R)-Hydroxydodecanoyl-5-en-CoA + Medium-chain length Polyhydroxyalkanoate growing.  (cytosol)

17. PHAPC140
   (R)-3-hydroxytetradecanoyl-coa + Medium-chain length Polyhydroxyalkanoate growing. => Coenzyme A + C14:0-Medium-chain length Polyhydroxyalkanoate.  (cytosol)
   Genes: WP_092463668.1 or WP_092463892.1

18. DPHAPC140
   Coenzyme A + C14:0-Medium-chain length Polyhydroxyalkanoate. => (R)-3-hydroxytetradecanoyl-coa + Medium-chain length Polyhydroxyalkanoate growing.  (cytosol)

19. 3R  3 Hydroxyacyl CoANADP oxidoreductase, EC 1.1.1.36
   3-Oxotetradecanoyl-CoA + H+ + Nicotinamide adenine dinucleotide phosphate - reduced <=> Nicotinamide adenine dinucleotide phosphate + (R)-3-hydroxytetradecanoyl-coa  (cytosol)
   Genes: WP_072706589.1

20. PHAPC141
   (R)-3-hydroxy-cis-myristol-7-eoyl-CoA + Medium-chain length Polyhydroxyalkanoate growing. => Coenzyme A + C14:1-Medium-chain length Polyhydroxyalkanoate.  (cytosol)
   Genes: WP_092463668.1 or WP_092463892.1

21. DPHAPC141
   Coenzyme A + C14:1-Medium-chain length Polyhydroxyalkanoate. => (R)-3-hydroxy-cis-myristol-7-eoyl-CoA + Medium-chain length Polyhydroxyalkanoate growing.  (cytosol)

22. PHAPC60
   (R)-Hydroxyhexanoyl-CoA + Medium-chain length Polyhydroxyalkanoate growing. => Coenzyme A + C6:0-Medium-chain length Polyhydroxyalkanoate  (cytosol)
   Genes: WP_092463668.1 or WP_092463892.1

23. DPHAPC60
   Coenzyme A + C6:0-Medium-chain length Polyhydroxyalkanoate => (R)-Hydroxyhexanoyl-CoA + Medium-chain length Polyhydroxyalkanoate growing.  (cytosol)

24. 3R  3 Hydroxyacyl CoANADP oxidoreductase, EC 1.1.1.36
   3-Oxohexanoyl-CoA + H+ + Nicotinamide adenine dinucleotide phosphate - reduced <=> Nicotinamide adenine dinucleotide phosphate + (R)-Hydroxyhexanoyl-CoA  (cytosol)
   Genes: WP_072706589.1

Genes: WP_092463668.1, WP_092463892.1, WP_072706589.1